Methane metabolism - Pseudoalteromonas agarivorans
KEGG pathway paga00680
Organism: Pseudoalteromonas agarivorans (Prokaryotes > Bacteria > other Gammaproteobacteria > Pseudoalteromonas)
Projected from a reference pathway through KEGG orthologs, so not all of it need apply to this organism.
Class: Metabolism > Energy metabolism

Serine biosynthesis, glycerate-3P => serine (module M00020, complete in this genome)
(1) 3-Phospho-D-glycerate => 3-Phosphonooxypyruvate. 3-Phospho-D-glycerate + NAD+ <=> 3-Phosphonooxypyruvate + NADH + H+ (R01513, EC 1.1.1.95). Catalysed by D-3-phosphoglycerate dehydrogenase / 2-oxoglutarate reductase: serA (PAGA_a0852).
(2) 3-Phosphonooxypyruvate => O-Phospho-L-serine. O-Phospho-L-serine + 2-Oxoglutarate <=> 3-Phosphonooxypyruvate + L-Glutamate (R04173, EC 2.6.1.52). Catalysed by phosphoserine aminotransferase: serC (PAGA_a2106).
(3) O-Phospho-L-serine => L-Serine. O-Phospho-L-serine + H2O <=> L-Serine + Orthophosphate (R00582, EC 3.1.3.3). Catalysed by phosphoserine phosphatase: serB (PAGA_a0844).

Formaldehyde assimilation, serine pathway (module M00346, partly present)
(1) Glycine => L-Serine. 5,10-Methylenetetrahydrofolate + Glycine + H2O <=> Tetrahydrofolate + L-Serine (R00945, EC 2.1.2.1). Catalysed by glycine hydroxymethyltransferase: glyA (PAGA_a3006).
(2) L-Serine => Hydroxypyruvate. Reaction R00588. No gene is listed for this step.
(3) Hydroxypyruvate => D-Glycerate. D-Glycerate + NAD+ <=> Hydroxypyruvate + NADH + H+ (R01388, EC 1.1.1.29). Catalysed by glycerate dehydrogenase: hprA (PAGA_a0620).
(4) D-Glycerate => 2-Phospho-D-glycerate. D-Glycerate + ATP <=> 2-Phospho-D-glycerate + ADP (R08572, EC 2.7.1.165). Catalysed by glycerate 2-kinase: ttuD (PAGA_a3377).
(5) 2-Phospho-D-glycerate <=> Phosphoenolpyruvate. 2-Phospho-D-glycerate <=> Phosphoenolpyruvate + H2O (R00658, EC 4.2.1.11). Catalysed by enolase 1/2/3: eno (PAGA_a0953).
(6) Phosphoenolpyruvate => Oxaloacetate. Orthophosphate + Oxaloacetate <=> H2O + Phosphoenolpyruvate + CO2 (R00345, EC 4.1.1.31). Catalysed by phosphoenolpyruvate carboxylase: ppc (PAGA_b0642).
(7) Oxaloacetate => (S)-Malate. (S)-Malate + NAD+ <=> Oxaloacetate + NADH + H+ (R00342, EC 1.1.1.37). Catalysed by malate dehydrogenase: mdh (PAGA_a3403).
(8) (S)-Malate => L-Malyl-CoA. Reaction R01256. No gene is listed for this step.
(9) L-Malyl-CoA => Glyoxylate. Reaction R00473. No gene is listed for this step.
(10) Glyoxylate => Glycine. Reaction R00588. No gene is listed for this step.

Formaldehyde assimilation, xylulose monophosphate pathway (module M00344, partly present)
(1) Formaldehyde => Glycerone. Reaction R01440. No gene is listed for this step.
(2) Glycerone => Glycerone phosphate. Reaction R01011. No gene is listed for this step.
(3) Glycerone phosphate <=> D-Fructose 1,6-bisphosphate. D-Fructose 1,6-bisphosphate <=> Glycerone phosphate + D-Glyceraldehyde 3-phosphate (R01068, EC 4.1.2.13). Catalysed by fructose-bisphosphate aldolase, class II: fbaA (PAGA_a0758), fbaA (PAGA_a1390).
(4) D-Fructose 1,6-bisphosphate => D-Fructose 6-phosphate. D-Fructose 1,6-bisphosphate + H2O <=> D-Fructose 6-phosphate + Orthophosphate (R00762, EC 3.1.3.11). Catalysed by fructose-1,6-bisphosphatase I: fbp (PAGA_a1391), fbp (PAGA_a3366).

Further reactions
- Acetate <=> Acetyl phosphate. ATP + Acetate <=> ADP + Acetyl phosphate (R00315, EC 2.7.2.1). Catalysed by acetate kinase: ackA (PAGA_a2224).
- Acetyl phosphate <=> Acetyl-CoA. Acetyl-CoA + Orthophosphate <=> CoA + Acetyl phosphate (R00230, EC 2.3.1.8). Catalysed by phosphate acetyltransferase: pta (PAGA_a2226).
- Acetate <=> Acetyl-CoA. ATP + Acetate + CoA <=> AMP + Diphosphate + Acetyl-CoA (R00235, EC 6.2.1.1). Catalysed by acetyl-CoA synthetase: acs (PAGA_a0889).
- (2R)-3-Sulfolactate => 3-Sulfopyruvate. (2R)-3-Sulfolactate + NAD+ <=> 3-Sulfopyruvate + NADH + H+ (R07136, EC 1.1.1.37). Catalysed by malate dehydrogenase: mdh.
- L-Serine => 5,10-Methylenetetrahydromethanopterin. L-Serine + 5,6,7,8-Tetrahydromethanopterin <=> 5,10-Methylenetetrahydromethanopterin + Glycine + H2O (R09099, EC 2.1.2.1). Catalysed by glycine hydroxymethyltransferase: glyA.
- 2-Phospho-D-glycerate <=> 3-Phospho-D-glycerate (R01518, EC 5.4.2.12). Catalysed by 2,3-bisphosphoglycerate-independent phosphoglycerate mutase: gpmI (PAGA_a3443).
- Pyruvate => Phosphoenolpyruvate. ATP + Pyruvate + H2O <=> AMP + Phosphoenolpyruvate + Orthophosphate (R00199, EC 2.7.9.2). Catalysed by pyruvate, water dikinase: pps (PAGA_b0958).
- S-(Hydroxymethyl)glutathione => S-Formylglutathione. S-(Hydroxymethyl)glutathione + NAD+ <=> S-Formylglutathione + NADH + H+ (R06983, EC 1.1.1.284). Catalysed by S-(hydroxymethyl)glutathione dehydrogenase / alcohol dehydrogenase: frmA (PAGA_a2156).
- S-Formylglutathione => Formate. S-Formylglutathione + H2O <=> Formate + Glutathione (R00527, EC 3.1.2.12). Catalysed by S-formylglutathione hydrolase: frmB (PAGA_a2157).

Modules complete in this genome
- Serine biosynthesis, glycerate-3P => serine (M00020)
